A KEGG organism pathway
Organism: Geobacter anodireducens (Prokaryotes > Bacteria > Thermodesulfobacteriota > Geobacter)
Derived from the reference map by orthology, which does not show that the pathway is active here.
Only part of this genome's gene assignments is listed here.

## Reaction sequence 1 (genes listed for only part of it)
1. Phosphoenolpyruvate + D-Erythrose 4-phosphate => 2-Dehydro-3-deoxy-D-arabino-heptonate 7-phosphate. Phosphoenolpyruvate + D-Erythrose 4-phosphate + H2O <=> 2-Dehydro-3-deoxy-D-arabino-heptonate 7-phosphate + Orthophosphate (R01826, EC 2.5.1.54). Catalysed by 3-deoxy-7-phosphoheptulonate synthase: A2G06_05890; 3-deoxy-7-phosphoheptulonate synthase: A2G06_00590, A2G06_14795.
2. 2-Dehydro-3-deoxy-D-arabino-heptonate 7-phosphate => 3-Dehydroquinate. Reaction R03083.
3. 3-Dehydroquinate <=> 3-Dehydroshikimate. 3-Dehydroquinate <=> 3-Dehydroshikimate + H2O (R03084, EC 4.2.1.10). Catalysed by 3-dehydroquinate dehydratase II: A2G06_06760.
4. 3-Dehydroshikimate <=> Shikimate. Shikimate + NADP+ <=> 3-Dehydroshikimate + NADPH + H+ (R02413, EC 1.1.1.25). Catalysed by shikimate dehydrogenase: aroE (A2G06_09540).
5. Shikimate => Shikimate 3-phosphate. ATP + Shikimate <=> ADP + Shikimate 3-phosphate (R02412, EC 2.7.1.71). Catalysed by shikimate kinase: A2G06_06740.
6. Shikimate 3-phosphate <=> 5-O-(1-Carboxyvinyl)-3-phosphoshikimate. Phosphoenolpyruvate + Shikimate 3-phosphate <=> Orthophosphate + 5-O-(1-Carboxyvinyl)-3-phosphoshikimate (R03460, EC 2.5.1.19). Catalysed by 3-phosphoshikimate 1-carboxyvinyltransferase: A2G06_04535.
7. 5-O-(1-Carboxyvinyl)-3-phosphoshikimate => Chorismate. 5-O-(1-Carboxyvinyl)-3-phosphoshikimate <=> Chorismate + Orthophosphate (R01714, EC 4.2.3.5). Catalysed by chorismate synthase: A2G06_06735.

## Reaction sequence 2
1. Chorismate => Anthranilate. Chorismate + Ammonia <=> Anthranilate + Pyruvate + H2O (R00985, EC 4.1.3.27). Catalysed by anthranilate synthase component II: A2G06_05600. Alternatively: Chorismate + L-Glutamine <=> Anthranilate + Pyruvate + L-Glutamate (R00986, EC 4.1.3.27). Catalysed by anthranilate synthase component II: A2G06_05600.
2. Anthranilate <=> N-(5-Phospho-D-ribosyl)anthranilate. N-(5-Phospho-D-ribosyl)anthranilate + Diphosphate <=> Anthranilate + 5-Phospho-alpha-D-ribose 1-diphosphate (R01073, EC 2.4.2.18). Catalysed by anthranilate phosphoribosyltransferase: A2G06_05605.
3. N-(5-Phospho-D-ribosyl)anthranilate <=> 1-(2-Carboxyphenylamino)-1-deoxy-D-ribulose 5-phosphate (R03509, EC 5.3.1.24). Catalysed by phosphoribosylanthranilate isomerase: A2G06_05620.
4. 1-(2-Carboxyphenylamino)-1-deoxy-D-ribulose 5-phosphate <=> Indoleglycerol phosphate. 1-(2-Carboxyphenylamino)-1-deoxy-D-ribulose 5-phosphate <=> Indoleglycerol phosphate + CO2 + H2O (R03508, EC 4.1.1.48). Catalysed by indole-3-glycerol phosphate synthase: A2G06_05610.
5. Indoleglycerol phosphate <=> L-Tryptophan. L-Serine + Indoleglycerol phosphate <=> L-Tryptophan + D-Glyceraldehyde 3-phosphate + H2O (R02722, EC 4.2.1.20). Catalysed by tryptophan synthase alpha chain: A2G06_05650; tryptophan synthase beta chain: A2G06_05630; tryptophan synthase beta chain: A2G06_05615.

## Reaction sequence 3
1. Chorismate <=> Prephenate (R01715, EC 5.4.99.5). Catalysed by chorismate mutase: A2G06_07760; chorismate mutase / prephenate dehydratase: A2G06_04525.
2. Prephenate => Phenylpyruvate. Prephenate <=> Phenylpyruvate + H2O + CO2 (R01373, EC 4.2.1.51). Catalysed by chorismate mutase / prephenate dehydratase: A2G06_04525.
3. Phenylpyruvate <=> L-Phenylalanine. L-Phenylalanine + 2-Oxoglutarate <=> Phenylpyruvate + L-Glutamate (R00694, EC 2.6.1.1, 2.6.1.9). Catalysed by aspartate aminotransferase: A2G06_10625; histidinol-phosphate aminotransferase: A2G06_14580; aspartate aminotransferase: A2G06_11490.

## Further reactions
- 3-(4-Hydroxyphenyl)pyruvate <=> L-Tyrosine. L-Tyrosine + 2-Oxoglutarate <=> 3-(4-Hydroxyphenyl)pyruvate + L-Glutamate (R00734, EC 2.6.1.1, 2.6.1.9). Catalysed by aspartate aminotransferase: A2G06_10625; histidinol-phosphate aminotransferase: A2G06_14580; aspartate aminotransferase: A2G06_11490.
- L-Arogenate => L-Phenylalanine. L-Arogenate <=> L-Phenylalanine + H2O + CO2 (R00691, EC 4.2.1.51). Catalysed by chorismate mutase / prephenate dehydratase: A2G06_04525.
- Indoleglycerol phosphate <=> Indole. Indoleglycerol phosphate <=> Indole + D-Glyceraldehyde 3-phosphate (R02340, EC 4.2.1.20). Catalysed by tryptophan synthase alpha chain: A2G06_05650; tryptophan synthase beta chain: A2G06_05630; tryptophan synthase beta chain: A2G06_05615.
- Indole => L-Tryptophan. L-Serine + Indole <=> L-Tryptophan + H2O (R00674, EC 4.2.1.20). Catalysed by tryptophan synthase alpha chain: A2G06_05650; tryptophan synthase beta chain: A2G06_05630; tryptophan synthase beta chain: A2G06_05615.

This pathway is Phenylalanine, tyrosine and tryptophan biosynthesis - Geobacter anodireducens.
KEGG pathway gao00400
Class: Metabolism > Amino acid metabolism
